MapMan bin: Amino acid metabolism > degradation > lysine > piperideine-6-carboxylate dehydrogenase
Species: Aegilops tauschii
Database: MapMan bin assignment (PLAZA 5.0)
Identifier: 4.2.4.2
Parent bin: Amino acid metabolism > degradation > lysine

Genes assigned to this bin (1):
- AET5Gv20517200
